GDP-L-fucose biosynthesis via de novo pathway in Chryseobacterium hagamense

Class: Nucleotide-sugar biosynthesis. Proteins placed by automatic annotation (unreviewed entries).

Sub-pathway: GDP-L-fucose from GDP-alpha-D-mannose
Step 2 of 2: GDP-L-fucose synthase (EC 1.1.1.271). Genes: fcl (CHA01nite_19110, A0A511YLV0)
  GDP-beta-L-fucose + NADP(+) = GDP-4-dehydro-alpha-D-rhamnose + NADPH + H(+) [RHEA:18885]
